CTP biosynthesis via de novo pathway in secondary endosymbiont of Heteropsylla cubana

Class: Pyrimidine metabolism. Proteins placed by automatic annotation (unreviewed entries).

Sub-pathway: UDP from UMP (UMPK route)
Step 1 of 1: UMP kinase (EC 2.7.4.22). Genes: pyrH (A35E_00498, J3TGX9)
  UMP + ATP = UDP + ADP [RHEA:24400]

Sub-pathway: CTP from UDP
Step 2 of 2: CTP synthase (glutamine hydrolyzing) (EC 6.3.4.2). Genes: pyrG (A35E_00414, J3YTD1)
  UTP + L-glutamine + ATP + H2O = CTP + L-glutamate + ADP + phosphate + 2 H(+) [RHEA:26426]
  UTP + NH4(+) + ATP = CTP + ADP + phosphate + 2 H(+) [RHEA:16597]
  L-glutamine + H2O = L-glutamate + NH4(+) [RHEA:15889]
